One subsystem of EMBL GEMs Ekhidna lutea DSM 19307, a genome-scale metabolic model of Ekhidna lutea DSM 19307: 50 reactions and 27 genes.
The model file names no subsystems; reactions are grouped by the subsystem or pathway that their identifiers have in BiGG, VMH, KEGG or MetaCyc, so a group may be only a fragment of its pathway.

1. Acyl-CoA dehydrogenase (butanoyl-CoA), EC 1.3.99.3
   Butanoyl-CoA + Flavin adenine dinucleotide oxidized <=> Crotonoyl-CoA + Flavin adenine dinucleotide reduced  (cytosol)
   Genes: WP_089355969.1

2. 3-hydroxyacyl-CoA dehydratase (3-hydroxybutanoyl-CoA), EC 4.2.1.55
   (S)-3-Hydroxybutanoyl-CoA <=> Crotonoyl-CoA + H2O  (cytosol)
   Genes: WP_089356575.1 or WP_089357430.1

3. Acyl-CoA dehydrogenase (hexanoyl-CoA), EC 1.3.99.3
   Flavin adenine dinucleotide oxidized + Hexanoyl-CoA (n-C6:0CoA) <=> Flavin adenine dinucleotide reduced + Trans-Hex-2-enoyl-CoA  (cytosol)
   Genes: WP_089355969.1

4. 3-hydroxyacyl-CoA dehydratase (3-hydroxyhexanoyl-CoA), EC 4.2.1.74
   (S)-3-Hydroxyhexanoyl-CoA <=> H2O + Trans-Hex-2-enoyl-CoA  (cytosol)
   Genes: WP_089356575.1 or WP_089357430.1

5. Acyl-CoA dehydrogenase (octanoyl-CoA), EC 1.3.99.3
   Flavin adenine dinucleotide oxidized + Octanoyl-CoA (n-C8:0CoA) <=> Flavin adenine dinucleotide reduced + Trans-Oct-2-enoyl-CoA  (cytosol)
   Genes: WP_089355969.1

6. 3-hydroxyacyl-CoA dehydratase (3-hydroxyoctanoyl-CoA), EC 4.2.1.74
   (S)-3-Hydroxyoctanoyl-CoA <=> H2O + Trans-Oct-2-enoyl-CoA  (cytosol)
   Genes: WP_089356575.1 or WP_089357430.1

7. Acyl-CoA dehydrogenase (decanoyl-CoA), EC 1.3.99.3
   Decanoyl-CoA (n-C10:0CoA) + Flavin adenine dinucleotide oxidized <=> Trans-Dec-2-enoyl-CoA + Flavin adenine dinucleotide reduced  (cytosol)
   Genes: WP_089355969.1

8. 3-hydroxyacyl-CoA dehydratase (3-hydroxydecanoyl-CoA), EC 4.2.1.74
   (S)-3-Hydroxydecanoyl-CoA <=> Trans-Dec-2-enoyl-CoA + H2O  (cytosol)
   Genes: WP_089356575.1 or WP_089357430.1

9. Acyl-CoA dehydrogenase (dodecanoyl-CoA), EC 1.3.99.3
   Dodecanoyl-CoA (n-C12:0CoA) + Flavin adenine dinucleotide oxidized => Trans-Dodec-2-enoyl-CoA + Flavin adenine dinucleotide reduced  (cytosol)
   Genes: WP_089355969.1

10. 3-hydroxyacyl-CoA dehydratase (3-hydroxydodecanoyl-CoA), EC 4.2.1.74
   (S)-3-Hydroxydodecanoyl-CoA <=> Trans-Dodec-2-enoyl-CoA + H2O  (cytosol)
   Genes: WP_089356575.1 or WP_089357430.1

11. Acyl-CoA dehydrogenase (tetradecanoyl-CoA), EC 1.3.99.3
   Flavin adenine dinucleotide oxidized + Tetradecanoyl-CoA (n-C14:0CoA) <=> Flavin adenine dinucleotide reduced + Trans-Tetradec-2-enoyl-CoA  (cytosol)
   Genes: WP_089355969.1

12. 3-cis-2-trans-enoyl-CoA isomerase, EC 5.3.3.8
   Tetradecenoyl-CoA (n-C14:1CoA) <=> Trans-Tetradec-2-enoyl-CoA  (cytosol)
   Genes: WP_089355866.1 or WP_089356575.1 or WP_089357430.1

13. 3-hydroxyacyl-CoA dehydratase (3-hydroxytetradecanoyl-CoA), EC 4.2.1.74
   (S)-3-Hydroxytetradecanoyl-CoA <=> H2O + Trans-Tetradec-2-enoyl-CoA  (cytosol)
   Genes: WP_089356575.1 or WP_089357430.1

14. Acyl-CoA dehydrogenase (octadecanoyl-CoA)
   Flavin adenine dinucleotide oxidized + Stearoyl-CoA (n-C18:0CoA) <=> Flavin adenine dinucleotide reduced + Trans-Octadec-2-enoyl-CoA  (cytosol)
   Genes: WP_089355969.1

15. 3-cis-2-trans-enoyl-CoA isomerase, EC 5.3.3.8
   Octadecenoyl-CoA (n-C18:1CoA) <=> Trans-Octadec-2-enoyl-CoA  (cytosol)
   Genes: WP_089355866.1 or WP_089356575.1 or WP_089357430.1

16. 3-hydroxyacyl-CoA dehydratase (3-hydroxyoctadecanoyl-CoA), EC 4.2.1.134
   (S)-3-Hydroxyoctadecanoyl-CoA <=> H2O + Trans-Octadec-2-enoyl-CoA  (cytosol)
   Genes: WP_089356575.1 or WP_089357430.1

17. 3-cis-2-trans-enoyl-CoA isomerase, EC 5.3.3.8
   Hexadecenoyl-CoA (n-C16:1CoA) <=> Trans-Hexadec-2-enoyl-CoA  (cytosol)
   Genes: WP_089355866.1 or WP_089356575.1 or WP_089357430.1

18. Acyl-CoA dehydrogenase (hexadecanoyl-CoA), EC 1.3.99.3
   Flavin adenine dinucleotide oxidized + Palmitoyl-CoA (n-C16:0CoA) <=> Flavin adenine dinucleotide reduced + Trans-Hexadec-2-enoyl-CoA  (cytosol)
   Genes: WP_089355969.1

19. 3-hydroxyacyl-CoA dehydratase (3-hydroxyhexadecanoyl-CoA), EC 4.2.1.74
   (S)-3-Hydroxyhexadecanoyl-CoA <=> H2O + Trans-Hexadec-2-enoyl-CoA  (cytosol)
   Genes: WP_089356575.1 or WP_089357430.1

20. Acetyl-CoA C-acetyltransferase, EC 2.3.1.9
   2 Acetyl-CoA <=> Acetoacetyl-CoA + Coenzyme A  (cytosol)
   Genes: WP_089357415.1 or WP_089357768.1

21. 3-hydroxyacyl-CoA dehydrogenase (acetoacetyl-CoA), EC 1.1.1.35
   Acetoacetyl-CoA + H+ + Nicotinamide adenine dinucleotide - reduced <=> (S)-3-Hydroxybutanoyl-CoA + Nicotinamide adenine dinucleotide  (cytosol)
   Genes: WP_089357897.1

22. 3-hydroxyacyl-CoA dehydrogenase (acetoacetyl-CoA), EC 1.1.1.35
   (S)-3-Hydroxybutanoyl-CoA + Nicotinamide adenine dinucleotide => Acetoacetyl-CoA + H+ + Nicotinamide adenine dinucleotide - reduced  (cytosol)
   Genes: WP_089355866.1

23. Acetyl-CoA C-acyltransferase (butanoyl-CoA) (r), EC 2.3.1.9
   Acetyl-CoA + Butanoyl-CoA <=> 3-Oxohexanoyl-CoA + Coenzyme A  (cytosol)
   Genes: WP_089355022.1

24. 3-hydroxyacyl-CoA dehydrogenase (3-oxohexanoyl-CoA), EC 1.1.1.35
   3-Oxohexanoyl-CoA + H+ + Nicotinamide adenine dinucleotide - reduced <=> (S)-3-Hydroxyhexanoyl-CoA + Nicotinamide adenine dinucleotide  (cytosol)
   Genes: WP_089355024.1 or WP_089357897.1

25. 3-hydroxyacyl-CoA dehydrogenase (3-oxohexanoyl-CoA), EC 1.1.1.35
   (S)-3-Hydroxyhexanoyl-CoA + Nicotinamide adenine dinucleotide => 3-Oxohexanoyl-CoA + H+ + Nicotinamide adenine dinucleotide - reduced  (cytosol)
   Genes: WP_089355866.1

26. Acetyl-CoA C-acyltransferase (hexanoyl-CoA) (r), EC 2.3.1.9
   Acetyl-CoA + Hexanoyl-CoA (n-C6:0CoA) <=> 3-Oxooctanoyl-CoA + Coenzyme A  (cytosol)
   Genes: WP_089355022.1

27. 3-hydroxyacyl-CoA dehydrogenase (3-oxooctanoyl-CoA), EC 1.1.1.35
   3-Oxooctanoyl-CoA + H+ + Nicotinamide adenine dinucleotide - reduced <=> (S)-3-Hydroxyoctanoyl-CoA + Nicotinamide adenine dinucleotide  (cytosol)
   Genes: WP_089355024.1 or WP_089357897.1

28. 3-hydroxyacyl-CoA dehydrogenase (3-oxooctanoyl-CoA), EC 1.1.1.35
   (S)-3-Hydroxyoctanoyl-CoA + Nicotinamide adenine dinucleotide => 3-Oxooctanoyl-CoA + H+ + Nicotinamide adenine dinucleotide - reduced  (cytosol)
   Genes: WP_089355866.1

29. Acetyl-CoA C-acyltransferase (octanoyl-CoA) (r), EC 2.3.1.9
   Acetyl-CoA + Octanoyl-CoA (n-C8:0CoA) <=> 3-Oxodecanoyl-CoA + Coenzyme A  (cytosol)
   Genes: WP_089355022.1

30. 3-hydroxyacyl-CoA dehydrogenase (3-oxodecanoyl-CoA), EC 1.1.1.35
   3-Oxodecanoyl-CoA + H+ + Nicotinamide adenine dinucleotide - reduced <=> (S)-3-Hydroxydecanoyl-CoA + Nicotinamide adenine dinucleotide  (cytosol)
   Genes: WP_089355024.1 or WP_089357897.1

31. 3-hydroxyacyl-CoA dehydrogenase (3-oxodecanoyl-CoA), EC 1.1.1.35
   (S)-3-Hydroxydecanoyl-CoA + Nicotinamide adenine dinucleotide => 3-Oxodecanoyl-CoA + H+ + Nicotinamide adenine dinucleotide - reduced  (cytosol)
   Genes: WP_089355866.1

32. Acetyl-CoA C-acyltransferase (tetradecanoyl-CoA) (r), EC 2.3.1.9
   Acetyl-CoA + Tetradecanoyl-CoA (n-C14:0CoA) <=> 3-Oxohexadecanoyl-CoA + Coenzyme A  (cytosol)
   Genes: WP_089355022.1

33. 3-hydroxyacyl-CoA dehydrogenase (3-oxohexadecanoyl-CoA), EC 1.1.1.35
   3-Oxohexadecanoyl-CoA + H+ + Nicotinamide adenine dinucleotide - reduced <=> (S)-3-Hydroxyhexadecanoyl-CoA + Nicotinamide adenine dinucleotide  (cytosol)
   Genes: WP_089355024.1 or WP_089357897.1

34. 3-hydroxyacyl-CoA dehydrogenase (3-oxohexadecanoyl-CoA), EC 1.1.1.35
   (S)-3-Hydroxyhexadecanoyl-CoA + Nicotinamide adenine dinucleotide => 3-Oxohexadecanoyl-CoA + H+ + Nicotinamide adenine dinucleotide - reduced  (cytosol)
   Genes: WP_089355866.1

35. Acetyl-CoA acyltransferase (hexadecanoyl-CoA), (r)
   3-Oxooctadecanoyl-CoA + Coenzyme A <=> Acetyl-CoA + Palmitoyl-CoA (n-C16:0CoA)  (cytosol)

36. Acetyl-CoA carboxylase, EC 6.4.1.2
   Acetyl-CoA + ATP + Bicarbonate => ADP + H+ + Malonyl-CoA + Phosphate  (cytosol)
   Genes: (WP_089356783.1 and WP_089357117.1) or (WP_089355654.1 and WP_089355933.1 and WP_089356105.1 and WP_089357411.1) or (WP_089355933.1 and WP_089356105.1 and WP_089356106.1 and WP_089357411.1)

37. Malonyl-CoA-ACP transacylase, EC 2.3.1.86
   Acyl carrier protein + Malonyl-CoA <=> Coenzyme A + Malonyl-[acyl-carrier protein]  (cytosol)
   Genes: WP_089357621.1 or (WP_089357621.1 and WP_089358163.1)

38. Beta-ketoacyl-ACP synthase, EC 2.3.1.86
   Acetyl-ACP + H+ + Malonyl-[acyl-carrier protein] => Acyl carrier protein + Acetoacetyl-ACP + CO2  (cytosol)
   Genes: WP_089355562.1 or WP_089355612.1 or WP_089356103.1 or WP_089358164.1 or (WP_089355612.1 and WP_089358164.1)

39. Acetyl-CoA ACP transacylase, EC 2.3.1.86
   Acyl carrier protein + Acetyl-CoA <=> Acetyl-ACP + Coenzyme A  (cytosol)
   Genes: WP_089355562.1 or WP_089355612.1 or WP_089356103.1 or WP_089357070.1 or WP_089358164.1 or (WP_089357070.1 and WP_089358163.1)

40. Beta-ketoacyl-ACP synthase (2), EC 2.3.1.180
   Acetyl-CoA + H+ + Malonyl-[acyl-carrier protein] => Acetoacetyl-ACP + CO2 + Coenzyme A  (cytosol)
   Genes: WP_089355612.1 or WP_089356103.1 or WP_089357070.1 or WP_089358164.1 or (WP_089355612.1 and WP_089358164.1)

41. 3-hydroxy-myristoyl-ACP synthesis
   Dodecanoyl-ACP (n-C12:0ACP) + 2 H+ + Malonyl-[acyl-carrier protein] + Nicotinamide adenine dinucleotide phosphate - reduced => (R)-3-Hydroxytetradecanoyl-[acyl-carrier protein] + Acyl carrier protein + CO2 + Nicotinamide adenine dinucleotide phosphate  (cytosol)
   Genes: (WP_089355012.1 and WP_089355562.1) or (WP_089355012.1 and WP_089358164.1) or (WP_089355582.1 and WP_089355612.1 and WP_089358164.1) or (WP_089355612.1 and WP_089357359.1 and WP_089358164.1)

42. Malonyl-ACP decarboxylase, EC 4.1.1.87
   H+ + Malonyl-[acyl-carrier protein] => Acetyl-ACP + CO2  (cytosol)
   Genes: WP_089355562.1 or WP_089355612.1 or WP_089356103.1 or WP_089358164.1

43. CDP-Diacylglycerol pyrophostatase (Ecoli)
   H2O + 0.02 CDPdiacylglycerol (E coli) => CMP + 2 H+ + 0.02 Phosphatidate (E.coli)  (cytosol)

44. CDP-Diacylglycerol synthetase (Ecoli)
   CTP + H+ + 0.02 Phosphatidate (E.coli) <=> Diphosphate + 0.02 CDPdiacylglycerol (E coli)  (cytosol)
   Genes: WP_089355497.1

45. 3-hydroxyacyl-CoA dehydrogenase (3-oxododecanoyl-CoA), EC 1.1.1.35
   3-Oxododecanoyl-CoA + H+ + Nicotinamide adenine dinucleotide - reduced <=> (S)-3-Hydroxydodecanoyl-CoA + Nicotinamide adenine dinucleotide  (cytosol)
   Genes: WP_089355024.1 or WP_089357897.1

46. 3-hydroxyacyl-CoA dehydrogenase (3-oxododecanoyl-CoA), EC 1.1.1.35
   (S)-3-Hydroxydodecanoyl-CoA + Nicotinamide adenine dinucleotide => 3-Oxododecanoyl-CoA + H+ + Nicotinamide adenine dinucleotide - reduced  (cytosol)
   Genes: WP_089355866.1

47. 3-hydroxyacyl-CoA dehydrogenase (3-oxotetradecanoyl-CoA), EC 1.1.1.35
   3-Oxotetradecanoyl-CoA + H+ + Nicotinamide adenine dinucleotide - reduced <=> (S)-3-Hydroxytetradecanoyl-CoA + Nicotinamide adenine dinucleotide  (cytosol)
   Genes: WP_089355024.1 or WP_089357897.1

48. 3-hydroxyacyl-CoA dehydrogenase (3-oxotetradecanoyl-CoA), EC 1.1.1.35
   (S)-3-Hydroxytetradecanoyl-CoA + Nicotinamide adenine dinucleotide => 3-Oxotetradecanoyl-CoA + H+ + Nicotinamide adenine dinucleotide - reduced  (cytosol)
   Genes: WP_089355866.1

49. 3-hydroxyacyl-CoA dehydrogenase (3-oxooctadecanoyl-CoA), peroxisomal, EC 1.1.1.35
   3-Oxooctadecanoyl-CoA + H+ + Nicotinamide adenine dinucleotide - reduced <=> (S)-3-Hydroxyoctadecanoyl-CoA + Nicotinamide adenine dinucleotide  (cytosol)
   Genes: WP_089357897.1

50. 3-hydroxyacyl-CoA dehydrogenase (3-oxooctadecanoyl-CoA), EC 1.1.1.35
   (S)-3-Hydroxyoctadecanoyl-CoA + Nicotinamide adenine dinucleotide => 3-Oxooctadecanoyl-CoA + H+ + Nicotinamide adenine dinucleotide - reduced  (cytosol)
   Genes: WP_089355866.1

Genes: WP_089357415.1, WP_089357768.1, WP_089355022.1, WP_089356783.1, WP_089357117.1, WP_089355654.1, WP_089355933.1, WP_089356105.1, WP_089357411.1, WP_089356106.1, WP_089355969.1, WP_089355562.1, WP_089355612.1, WP_089356103.1, WP_089357070.1, WP_089358164.1, WP_089358163.1, WP_089355866.1, WP_089356575.1, WP_089357430.1, WP_089355497.1, WP_089357897.1, WP_089355024.1, WP_089355012.1, WP_089355582.1, WP_089357359.1, WP_089357621.1

Subsystem: Membrane Lipid Metabolism